maker-scaffold15973-augustus-gene-0.5 targets (part 2 of 2)
Castanea mollissima, PlantRegMap

Genes with the motif in their promoter, continued:
maker-scaffold00033-snap-gene-2.11, maker-scaffold00039-augustus-gene-1.27, maker-scaffold00042-snap-gene-1.42, maker-scaffold00043-augustus-gene-1.40, maker-scaffold00045-snap-gene-1.66, maker-scaffold00045-snap-gene-1.67, maker-scaffold00049-snap-gene-0.38, maker-scaffold00058-augustus-gene-1.27, maker-scaffold00064-snap-gene-0.36, maker-scaffold00071-augustus-gene-1.29, maker-scaffold00083-augustus-gene-1.38, maker-scaffold00091-snap-gene-0.43, maker-scaffold00094-snap-gene-1.49, maker-scaffold00097-augustus-gene-0.32, maker-scaffold00107-augustus-gene-0.53, maker-scaffold00115-augustus-gene-0.47, maker-scaffold00128-augustus-gene-1.30, maker-scaffold00130-augustus-gene-0.27, maker-scaffold00133-snap-gene-0.44, maker-scaffold00134-snap-gene-1.30, maker-scaffold00159-snap-gene-1.23, maker-scaffold00164-snap-gene-1.58, maker-scaffold00173-snap-gene-0.44, maker-scaffold00176-snap-gene-1.25, maker-scaffold00177-augustus-gene-0.30,
maker-scaffold00186-snap-gene-0.41, maker-scaffold00188-augustus-gene-1.32, maker-scaffold00199-augustus-gene-1.21, maker-scaffold00203-augustus-gene-1.18, maker-scaffold00204-snap-gene-0.35, maker-scaffold00229-augustus-gene-0.44, maker-scaffold00240-augustus-gene-0.31, maker-scaffold00245-snap-gene-0.28, maker-scaffold00255-augustus-gene-1.13, maker-scaffold00263-augustus-gene-0.31, maker-scaffold00266-augustus-gene-0.36, maker-scaffold00272-snap-gene-1.19, maker-scaffold00305-augustus-gene-0.33, maker-scaffold00321-augustus-gene-1.10, maker-scaffold00323-augustus-gene-0.48, maker-scaffold00323-snap-gene-1.18, maker-scaffold00350-snap-gene-0.33, maker-scaffold00358-augustus-gene-1.16, maker-scaffold00364-snap-gene-0.53, maker-scaffold00368-snap-gene-0.41, maker-scaffold00377-snap-gene-1.27, maker-scaffold00378-augustus-gene-1.21, maker-scaffold00386-augustus-gene-1.15, maker-scaffold00399-snap-gene-1.20, maker-scaffold00408-snap-gene-0.38,
maker-scaffold00410-snap-gene-0.59, maker-scaffold00419-augustus-gene-0.35, maker-scaffold00432-snap-gene-0.35, maker-scaffold00432-snap-gene-0.40, maker-scaffold00441-augustus-gene-1.20, maker-scaffold00445-augustus-gene-0.57, maker-scaffold00456-augustus-gene-0.34, maker-scaffold00463-augustus-gene-0.26, maker-scaffold00480-augustus-gene-0.36, maker-scaffold00484-snap-gene-1.15, maker-scaffold00505-augustus-gene-0.42, maker-scaffold00508-augustus-gene-1.16, maker-scaffold00519-snap-gene-1.14, maker-scaffold00526-augustus-gene-1.4, maker-scaffold00567-augustus-gene-0.49, maker-scaffold00590-snap-gene-0.40, maker-scaffold00598-snap-gene-0.53, maker-scaffold00601-augustus-gene-0.24, maker-scaffold00615-augustus-gene-0.52, maker-scaffold00632-augustus-gene-0.49, maker-scaffold00634-augustus-gene-0.44, maker-scaffold00636-snap-gene-0.39, maker-scaffold00641-snap-gene-0.36, maker-scaffold00642-augustus-gene-0.52, maker-scaffold00643-augustus-gene-1.15,
maker-scaffold00644-snap-gene-0.53, maker-scaffold00655-snap-gene-0.61, maker-scaffold00694-augustus-gene-0.57, maker-scaffold00705-augustus-gene-0.43, maker-scaffold00731-snap-gene-0.27, maker-scaffold00744-augustus-gene-0.57, maker-scaffold00760-snap-gene-0.44, maker-scaffold00772-snap-gene-0.66, maker-scaffold00790-snap-gene-0.47, maker-scaffold00797-augustus-gene-0.24, maker-scaffold00807-augustus-gene-0.24, maker-scaffold00816-augustus-gene-0.43, maker-scaffold00823-augustus-gene-0.46, maker-scaffold00824-augustus-gene-0.20, maker-scaffold00850-snap-gene-0.50, maker-scaffold00851-snap-gene-0.51, maker-scaffold00856-augustus-gene-0.33, maker-scaffold00880-augustus-gene-0.41, maker-scaffold00890-snap-gene-0.39, maker-scaffold00899-snap-gene-0.42, maker-scaffold00903-augustus-gene-0.33, maker-scaffold00906-augustus-gene-0.34, maker-scaffold00912-snap-gene-0.53, maker-scaffold00915-augustus-gene-0.27, maker-scaffold00927-augustus-gene-0.51,
maker-scaffold00935-snap-gene-0.30, maker-scaffold00940-snap-gene-0.44, maker-scaffold00950-augustus-gene-0.28, maker-scaffold00980-augustus-gene-0.35, maker-scaffold01016-augustus-gene-0.34, maker-scaffold01025-augustus-gene-0.33, maker-scaffold01046-snap-gene-0.26, maker-scaffold01085-snap-gene-0.50, maker-scaffold01106-augustus-gene-0.44, maker-scaffold01123-snap-gene-0.43, maker-scaffold01141-augustus-gene-0.27, maker-scaffold01141-augustus-gene-0.29, maker-scaffold01151-snap-gene-0.30, maker-scaffold01162-augustus-gene-0.22, maker-scaffold01178-snap-gene-0.39, maker-scaffold01180-snap-gene-0.40, maker-scaffold01182-augustus-gene-0.37, maker-scaffold01192-snap-gene-0.22, maker-scaffold01207-augustus-gene-0.36, maker-scaffold01210-snap-gene-0.42, maker-scaffold01211-snap-gene-0.38, maker-scaffold01216-augustus-gene-0.30, maker-scaffold01222-snap-gene-0.45, maker-scaffold01257-snap-gene-0.31, maker-scaffold01259-snap-gene-0.37,
maker-scaffold01259-snap-gene-0.38, maker-scaffold01267-snap-gene-0.38, maker-scaffold01268-snap-gene-0.36, maker-scaffold01273-snap-gene-0.34, maker-scaffold01276-augustus-gene-0.31, maker-scaffold01338-snap-gene-0.45, maker-scaffold01349-augustus-gene-0.36, maker-scaffold01361-snap-gene-0.32, maker-scaffold01372-augustus-gene-0.32, maker-scaffold01372-augustus-gene-0.33, maker-scaffold01375-snap-gene-0.39, maker-scaffold01377-augustus-gene-0.31, maker-scaffold01378-augustus-gene-0.24, maker-scaffold01398-snap-gene-0.37, maker-scaffold01408-augustus-gene-0.29, maker-scaffold01411-augustus-gene-0.48, maker-scaffold01420-snap-gene-0.35, maker-scaffold01424-augustus-gene-0.33, maker-scaffold01425-augustus-gene-0.41, maker-scaffold01425-augustus-gene-0.43, maker-scaffold01442-augustus-gene-0.23, maker-scaffold01461-snap-gene-0.28, maker-scaffold01463-augustus-gene-0.32, maker-scaffold01463-snap-gene-0.37, maker-scaffold01480-augustus-gene-0.34,
maker-scaffold01487-augustus-gene-0.23, maker-scaffold01507-snap-gene-0.35, maker-scaffold01597-augustus-gene-0.48, maker-scaffold01609-augustus-gene-0.37, maker-scaffold01645-augustus-gene-0.32, maker-scaffold01714-snap-gene-0.37, maker-scaffold01741-snap-gene-0.22, maker-scaffold01746-augustus-gene-0.17, maker-scaffold01750-augustus-gene-0.33, maker-scaffold01751-snap-gene-0.22, maker-scaffold01756-augustus-gene-0.23, maker-scaffold01761-augustus-gene-0.25, maker-scaffold01812-snap-gene-0.39, maker-scaffold01844-snap-gene-0.20, maker-scaffold01846-snap-gene-0.48, maker-scaffold01846-snap-gene-0.50, maker-scaffold01849-augustus-gene-0.30, maker-scaffold01893-augustus-gene-0.33, maker-scaffold01896-augustus-gene-0.20, maker-scaffold01898-snap-gene-0.34, maker-scaffold01917-augustus-gene-0.26, maker-scaffold01921-augustus-gene-0.26, maker-scaffold01925-snap-gene-0.31, maker-scaffold01935-augustus-gene-0.25, maker-scaffold01953-snap-gene-0.34,
maker-scaffold01960-augustus-gene-0.20, maker-scaffold01976-augustus-gene-0.34, maker-scaffold02014-augustus-gene-0.29, maker-scaffold02025-augustus-gene-0.36, maker-scaffold02052-snap-gene-0.25, maker-scaffold02057-snap-gene-0.32, maker-scaffold02059-snap-gene-0.44, maker-scaffold02076-augustus-gene-0.24, maker-scaffold02093-augustus-gene-0.35, maker-scaffold02099-augustus-gene-0.29, maker-scaffold02112-snap-gene-0.22, maker-scaffold02117-snap-gene-0.39, maker-scaffold02123-augustus-gene-0.28, maker-scaffold02123-snap-gene-0.29, maker-scaffold02139-augustus-gene-0.24, maker-scaffold02143-snap-gene-0.30, maker-scaffold02148-augustus-gene-0.31, maker-scaffold02154-augustus-gene-0.20, maker-scaffold02203-augustus-gene-0.24, maker-scaffold02269-augustus-gene-0.30, maker-scaffold02281-snap-gene-0.23, maker-scaffold02294-augustus-gene-0.23, maker-scaffold02322-snap-gene-0.51, maker-scaffold02338-augustus-gene-0.25, maker-scaffold02355-augustus-gene-0.13,
maker-scaffold02356-augustus-gene-0.21, maker-scaffold02365-snap-gene-0.18, maker-scaffold02381-snap-gene-0.25, maker-scaffold02400-augustus-gene-0.9, maker-scaffold02404-snap-gene-0.32, maker-scaffold02406-snap-gene-0.26, maker-scaffold02418-augustus-gene-0.23, maker-scaffold02428-augustus-gene-0.20, maker-scaffold02443-augustus-gene-0.23, maker-scaffold02452-augustus-gene-0.14, maker-scaffold02487-augustus-gene-0.20, maker-scaffold02489-augustus-gene-0.22, maker-scaffold02535-snap-gene-0.28, maker-scaffold02544-snap-gene-0.22, maker-scaffold02559-snap-gene-0.29, maker-scaffold02581-augustus-gene-0.30, maker-scaffold02583-augustus-gene-0.30, maker-scaffold02605-snap-gene-0.22, maker-scaffold02615-snap-gene-0.33, maker-scaffold02621-augustus-gene-0.19, maker-scaffold02639-snap-gene-0.16, maker-scaffold02644-augustus-gene-0.35, maker-scaffold02676-augustus-gene-0.32, maker-scaffold02689-augustus-gene-0.27, maker-scaffold02699-augustus-gene-0.15,
maker-scaffold02731-augustus-gene-0.22, maker-scaffold02794-augustus-gene-0.16, maker-scaffold02795-augustus-gene-0.14, maker-scaffold02819-snap-gene-0.30, maker-scaffold02824-augustus-gene-0.21, maker-scaffold02851-augustus-gene-0.23, maker-scaffold02853-augustus-gene-0.29, maker-scaffold02868-snap-gene-0.20, maker-scaffold02893-snap-gene-0.48, maker-scaffold02908-snap-gene-0.27, maker-scaffold02914-snap-gene-0.19, maker-scaffold02934-augustus-gene-0.36, maker-scaffold02935-augustus-gene-0.21, maker-scaffold02937-snap-gene-0.24, maker-scaffold02939-augustus-gene-0.16, maker-scaffold02939-snap-gene-0.22, maker-scaffold02978-augustus-gene-0.25, maker-scaffold02981-snap-gene-0.26, maker-scaffold03004-augustus-gene-0.14, maker-scaffold03046-snap-gene-0.16, maker-scaffold03066-augustus-gene-0.19, maker-scaffold03091-augustus-gene-0.19, maker-scaffold03100-snap-gene-0.21, maker-scaffold03165-snap-gene-0.21, maker-scaffold03171-snap-gene-0.24,
maker-scaffold03231-augustus-gene-0.22, maker-scaffold03240-snap-gene-0.23, maker-scaffold03259-augustus-gene-0.38, maker-scaffold03269-augustus-gene-0.15, maker-scaffold03277-augustus-gene-0.21, maker-scaffold03284-augustus-gene-0.19, maker-scaffold03309-snap-gene-0.30, maker-scaffold03316-augustus-gene-0.19, maker-scaffold03331-augustus-gene-0.17, maker-scaffold03338-snap-gene-0.20, maker-scaffold03354-snap-gene-0.30, maker-scaffold03370-snap-gene-0.28, maker-scaffold03445-augustus-gene-0.20, maker-scaffold03490-snap-gene-0.25, maker-scaffold03491-augustus-gene-0.25, maker-scaffold03509-augustus-gene-0.23, maker-scaffold03535-snap-gene-0.27, maker-scaffold03555-snap-gene-0.17, maker-scaffold03575-augustus-gene-0.18, maker-scaffold03620-augustus-gene-0.11, maker-scaffold03653-augustus-gene-0.8, maker-scaffold03673-snap-gene-0.36, maker-scaffold03683-augustus-gene-0.24, maker-scaffold03724-augustus-gene-0.22, maker-scaffold03749-augustus-gene-0.14,
maker-scaffold03783-snap-gene-0.36, maker-scaffold03816-snap-gene-0.31, maker-scaffold03848-augustus-gene-0.23, maker-scaffold03853-snap-gene-0.27, maker-scaffold03868-snap-gene-0.15, maker-scaffold03880-snap-gene-0.33, maker-scaffold03892-snap-gene-0.29, maker-scaffold03900-snap-gene-0.14, maker-scaffold03991-augustus-gene-0.19, maker-scaffold04044-snap-gene-0.23, maker-scaffold04062-augustus-gene-0.22, maker-scaffold04063-snap-gene-0.28, maker-scaffold04078-augustus-gene-0.16, maker-scaffold04090-augustus-gene-0.12, maker-scaffold04135-augustus-gene-0.9, maker-scaffold04153-snap-gene-0.15, maker-scaffold04205-snap-gene-0.15, maker-scaffold04215-snap-gene-0.18, maker-scaffold04216-augustus-gene-0.18, maker-scaffold04222-augustus-gene-0.12, maker-scaffold04237-snap-gene-0.16, maker-scaffold04297-augustus-gene-0.15, maker-scaffold04302-snap-gene-0.18, maker-scaffold04325-augustus-gene-0.6, maker-scaffold04373-snap-gene-0.15,
maker-scaffold04448-augustus-gene-0.11, maker-scaffold04461-snap-gene-0.26, maker-scaffold04482-augustus-gene-0.14, maker-scaffold04488-augustus-gene-0.23, maker-scaffold04500-snap-gene-0.20, maker-scaffold04575-augustus-gene-0.13, maker-scaffold04594-augustus-gene-0.23, maker-scaffold04624-augustus-gene-0.18, maker-scaffold04625-augustus-gene-0.19, maker-scaffold04694-snap-gene-0.21, maker-scaffold04734-snap-gene-0.9, maker-scaffold04758-snap-gene-0.15, maker-scaffold04790-snap-gene-0.21, maker-scaffold04884-snap-gene-0.23, maker-scaffold04889-augustus-gene-0.25, maker-scaffold04943-snap-gene-0.22, maker-scaffold04977-augustus-gene-0.13, maker-scaffold04987-augustus-gene-0.14, maker-scaffold05014-augustus-gene-0.16, maker-scaffold05041-snap-gene-0.17, maker-scaffold05055-snap-gene-0.12, maker-scaffold05069-augustus-gene-0.8, maker-scaffold05076-augustus-gene-0.11, maker-scaffold05100-augustus-gene-0.16, maker-scaffold05126-augustus-gene-0.11,
maker-scaffold05170-snap-gene-0.13, maker-scaffold05180-augustus-gene-0.8, maker-scaffold05193-snap-gene-0.25, maker-scaffold05244-augustus-gene-0.12, maker-scaffold05271-augustus-gene-0.12, maker-scaffold05273-snap-gene-0.25, maker-scaffold05291-augustus-gene-0.16, maker-scaffold05311-augustus-gene-0.9, maker-scaffold05314-augustus-gene-0.17, maker-scaffold05342-augustus-gene-0.13, maker-scaffold05358-augustus-gene-0.13, maker-scaffold05386-snap-gene-0.11, maker-scaffold05404-snap-gene-0.27, maker-scaffold05412-augustus-gene-0.22, maker-scaffold05420-augustus-gene-0.11, maker-scaffold05424-augustus-gene-0.11, maker-scaffold05581-augustus-gene-0.10, maker-scaffold05662-snap-gene-0.17, maker-scaffold05702-augustus-gene-0.13, maker-scaffold05789-snap-gene-0.17, maker-scaffold05798-snap-gene-0.10, maker-scaffold05802-augustus-gene-0.12, maker-scaffold05835-augustus-gene-0.14, maker-scaffold05842-snap-gene-0.14, maker-scaffold05862-augustus-gene-0.9,
maker-scaffold05863-augustus-gene-0.15, maker-scaffold05937-augustus-gene-0.7, maker-scaffold05944-augustus-gene-0.24, maker-scaffold06036-augustus-gene-0.10, maker-scaffold06114-augustus-gene-0.16, maker-scaffold06115-augustus-gene-0.12, maker-scaffold06318-snap-gene-0.15, maker-scaffold06321-augustus-gene-0.13, maker-scaffold06365-snap-gene-0.31, maker-scaffold06382-augustus-gene-0.13, maker-scaffold06396-snap-gene-0.16, maker-scaffold06412-snap-gene-0.19, maker-scaffold06427-snap-gene-0.21, maker-scaffold06474-augustus-gene-0.10, maker-scaffold06532-augustus-gene-0.19, maker-scaffold06565-snap-gene-0.15, maker-scaffold06577-augustus-gene-0.7, maker-scaffold06597-augustus-gene-0.14, maker-scaffold06799-augustus-gene-0.22, maker-scaffold06835-augustus-gene-0.15, maker-scaffold06972-augustus-gene-0.4, maker-scaffold06985-augustus-gene-0.4, maker-scaffold07006-snap-gene-0.15, maker-scaffold07020-snap-gene-0.8, maker-scaffold07053-augustus-gene-0.16,
maker-scaffold07083-snap-gene-0.7, maker-scaffold07085-augustus-gene-0.8, maker-scaffold07122-augustus-gene-0.12, maker-scaffold07161-snap-gene-0.15, maker-scaffold07190-snap-gene-0.16, maker-scaffold07191-augustus-gene-0.12, maker-scaffold07214-augustus-gene-0.11, maker-scaffold07261-snap-gene-0.9, maker-scaffold07280-augustus-gene-0.9, maker-scaffold07285-augustus-gene-0.10, maker-scaffold07294-snap-gene-0.8, maker-scaffold07333-augustus-gene-0.10, maker-scaffold07430-augustus-gene-0.10, maker-scaffold07442-augustus-gene-0.15, maker-scaffold07478-augustus-gene-0.12, maker-scaffold07486-augustus-gene-0.8, maker-scaffold07495-snap-gene-0.14, maker-scaffold07572-augustus-gene-0.13, maker-scaffold07612-augustus-gene-0.6, maker-scaffold07664-snap-gene-0.7, maker-scaffold07766-augustus-gene-0.10, maker-scaffold07817-snap-gene-0.9, maker-scaffold07833-snap-gene-0.15, maker-scaffold07860-augustus-gene-0.8, maker-scaffold07887-augustus-gene-0.12,
maker-scaffold07939-snap-gene-0.15, maker-scaffold07970-augustus-gene-0.6, maker-scaffold08054-augustus-gene-0.8, maker-scaffold08111-snap-gene-0.10, maker-scaffold08124-snap-gene-0.13, maker-scaffold08239-snap-gene-0.14, maker-scaffold08254-augustus-gene-0.9, maker-scaffold08261-snap-gene-0.13, maker-scaffold08279-snap-gene-0.14, maker-scaffold08297-augustus-gene-0.5, maker-scaffold08382-augustus-gene-0.4, maker-scaffold08539-snap-gene-0.14, maker-scaffold08587-augustus-gene-0.10, maker-scaffold08594-snap-gene-0.10, maker-scaffold08641-augustus-gene-0.6, maker-scaffold08676-snap-gene-0.16, maker-scaffold08721-snap-gene-0.13, maker-scaffold08742-snap-gene-0.17, maker-scaffold08819-snap-gene-0.12, maker-scaffold09035-snap-gene-0.9, maker-scaffold09059-snap-gene-0.18, maker-scaffold09075-augustus-gene-0.4, maker-scaffold09082-augustus-gene-0.12, maker-scaffold09089-snap-gene-0.7, maker-scaffold09142-snap-gene-0.8,
maker-scaffold09161-snap-gene-0.9, maker-scaffold09199-augustus-gene-0.12, maker-scaffold09280-snap-gene-0.9, maker-scaffold09463-augustus-gene-0.8, maker-scaffold09544-augustus-gene-0.10, maker-scaffold09561-augustus-gene-0.6, maker-scaffold09667-augustus-gene-0.8, maker-scaffold09786-augustus-gene-0.7, maker-scaffold09814-snap-gene-0.12, maker-scaffold09828-snap-gene-0.5, maker-scaffold09856-augustus-gene-0.7, maker-scaffold09959-augustus-gene-0.6, maker-scaffold10026-augustus-gene-0.9, maker-scaffold10059-snap-gene-0.10, maker-scaffold10059-snap-gene-0.11, maker-scaffold10073-snap-gene-0.11, maker-scaffold10102-snap-gene-0.9, maker-scaffold10189-snap-gene-0.8, maker-scaffold10215-augustus-gene-0.6, maker-scaffold10216-snap-gene-0.5, maker-scaffold10229-snap-gene-0.7, maker-scaffold10271-snap-gene-0.8, maker-scaffold10296-augustus-gene-0.6, maker-scaffold10497-augustus-gene-0.7, maker-scaffold10516-snap-gene-0.13,
maker-scaffold10579-augustus-gene-0.4, maker-scaffold10629-augustus-gene-0.8, maker-scaffold10680-snap-gene-0.8, maker-scaffold10778-augustus-gene-0.12, maker-scaffold10836-snap-gene-0.3, maker-scaffold10876-augustus-gene-0.7, maker-scaffold10923-snap-gene-0.8, maker-scaffold10972-snap-gene-0.6, maker-scaffold11057-snap-gene-0.9, maker-scaffold11086-augustus-gene-0.10, maker-scaffold11217-augustus-gene-0.8, maker-scaffold11229-augustus-gene-0.6, maker-scaffold11237-snap-gene-0.9, maker-scaffold11243-augustus-gene-0.4, maker-scaffold11263-augustus-gene-0.3, maker-scaffold11403-augustus-gene-0.8, maker-scaffold11425-snap-gene-0.6, maker-scaffold11450-snap-gene-0.6, maker-scaffold11693-snap-gene-0.9, maker-scaffold11753-augustus-gene-0.9, maker-scaffold11900-snap-gene-0.7, maker-scaffold11927-augustus-gene-0.5, maker-scaffold11977-snap-gene-0.9, maker-scaffold12058-snap-gene-0.9, maker-scaffold12150-snap-gene-0.9,
maker-scaffold12257-augustus-gene-0.4, maker-scaffold12295-snap-gene-0.9, maker-scaffold12392-snap-gene-0.7, maker-scaffold12508-snap-gene-0.8, maker-scaffold12552-snap-gene-0.4, maker-scaffold12592-snap-gene-0.9, maker-scaffold12857-snap-gene-0.2, maker-scaffold12872-snap-gene-0.3, maker-scaffold12956-augustus-gene-0.11, maker-scaffold13116-snap-gene-0.10, maker-scaffold13449-augustus-gene-0.2, maker-scaffold13480-augustus-gene-0.8, maker-scaffold13522-snap-gene-0.4, maker-scaffold13621-augustus-gene-0.6, maker-scaffold13653-snap-gene-0.7, maker-scaffold13835-augustus-gene-0.3, maker-scaffold13867-snap-gene-0.6, maker-scaffold13872-snap-gene-0.7, maker-scaffold13887-snap-gene-0.3, maker-scaffold13903-snap-gene-0.7, maker-scaffold13946-augustus-gene-0.8, maker-scaffold14010-snap-gene-0.3, maker-scaffold14016-augustus-gene-0.6, maker-scaffold14156-snap-gene-0.5, maker-scaffold14171-snap-gene-0.7,
maker-scaffold14206-augustus-gene-0.3, maker-scaffold14221-snap-gene-0.8, maker-scaffold14607-augustus-gene-0.7, maker-scaffold14619-snap-gene-0.8, maker-scaffold14923-snap-gene-0.10, maker-scaffold15693-augustus-gene-0.4, maker-scaffold15866-snap-gene-0.11, maker-scaffold15901-snap-gene-0.6, maker-scaffold15930-augustus-gene-0.3, maker-scaffold15955-augustus-gene-0.4, maker-scaffold15976-augustus-gene-0.4, maker-scaffold16154-snap-gene-0.5, maker-scaffold16270-augustus-gene-0.4, maker-scaffold16284-augustus-gene-0.3, maker-scaffold16507-augustus-gene-0.8, maker-scaffold16586-augustus-gene-0.5, maker-scaffold16634-snap-gene-0.4, maker-scaffold16852-snap-gene-0.5, maker-scaffold16862-snap-gene-0.3, maker-scaffold16930-snap-gene-0.3, maker-scaffold17191-augustus-gene-0.2, maker-scaffold17206-augustus-gene-0.6, maker-scaffold17517-augustus-gene-0.4, maker-scaffold18076-augustus-gene-0.4, maker-scaffold18129-snap-gene-0.4,
maker-scaffold18312-snap-gene-0.6, maker-scaffold18376-snap-gene-0.4, maker-scaffold18383-snap-gene-0.4, maker-scaffold18425-snap-gene-0.4, maker-scaffold18698-snap-gene-0.4, maker-scaffold18710-snap-gene-0.8, maker-scaffold19096-augustus-gene-0.4, maker-scaffold19255-augustus-gene-0.3, maker-scaffold19385-snap-gene-0.5, maker-scaffold19597-snap-gene-0.4, maker-scaffold19766-augustus-gene-0.3, maker-scaffold19998-augustus-gene-0.3, maker-scaffold20019-snap-gene-0.1, maker-scaffold20328-augustus-gene-0.6, maker-scaffold20515-snap-gene-0.4, maker-scaffold20902-snap-gene-0.6, maker-scaffold21159-snap-gene-0.2, maker-scaffold21285-augustus-gene-0.6, maker-scaffold21292-augustus-gene-0.3, maker-scaffold21473-snap-gene-0.4, maker-scaffold21482-augustus-gene-0.4, maker-scaffold21923-augustus-gene-0.2, maker-scaffold21966-snap-gene-0.6, maker-scaffold22209-snap-gene-0.2, maker-scaffold22369-augustus-gene-0.4,
maker-scaffold22709-augustus-gene-0.1, maker-scaffold22754-augustus-gene-0.2, maker-scaffold22960-augustus-gene-0.2, maker-scaffold22996-augustus-gene-0.4, maker-scaffold23573-augustus-gene-0.4, maker-scaffold23759-augustus-gene-0.2, maker-scaffold23871-snap-gene-0.2, maker-scaffold24106-augustus-gene-0.3, maker-scaffold24240-snap-gene-0.3, maker-scaffold25444-snap-gene-0.3, maker-scaffold25948-snap-gene-0.4, maker-scaffold26796-snap-gene-0.7, maker-scaffold27345-augustus-gene-0.4, maker-scaffold28203-augustus-gene-0.2, maker-scaffold28973-augustus-gene-0.2, maker-scaffold29115-augustus-gene-0.2, maker-scaffold29221-snap-gene-0.3, maker-scaffold30277-snap-gene-0.3, maker-scaffold30493-augustus-gene-0.2, maker-scaffold30524-augustus-gene-0.2, maker-scaffold30966-snap-gene-0.3, maker-scaffold31574-snap-gene-0.3, maker-scaffold32899-augustus-gene-0.0, maker-scaffold33459-snap-gene-0.3, maker-scaffold33480-augustus-gene-0.1,
maker-scaffold34382-augustus-gene-0.2, maker-scaffold35374-augustus-gene-0.2, maker-scaffold35408-snap-gene-0.5, maker-scaffold37981-augustus-gene-0.1, maker-scaffold39464-augustus-gene-0.2, maker-scaffold39560-snap-gene-0.1, maker-scaffold40854-augustus-gene-0.2, snap_masked-scaffold00027-abinit-gene-0.26, snap_masked-scaffold00047-abinit-gene-0.19, snap_masked-scaffold00054-abinit-gene-1.20, snap_masked-scaffold00092-abinit-gene-0.28, snap_masked-scaffold00157-abinit-gene-0.30, snap_masked-scaffold00298-abinit-gene-0.30, snap_masked-scaffold00389-abinit-gene-0.13, snap_masked-scaffold00558-abinit-gene-0.16, snap_masked-scaffold00616-abinit-gene-0.38, snap_masked-scaffold00632-abinit-gene-0.45, snap_masked-scaffold00787-abinit-gene-0.17, snap_masked-scaffold00810-abinit-gene-0.29, snap_masked-scaffold00927-abinit-gene-0.43, snap_masked-scaffold00985-abinit-gene-0.20, snap_masked-scaffold01117-abinit-gene-0.27, snap_masked-scaffold01215-abinit-gene-0.30, snap_masked-scaffold01531-abinit-gene-0.14, snap_masked-scaffold01542-abinit-gene-0.24,
snap_masked-scaffold01586-abinit-gene-0.26, snap_masked-scaffold01784-abinit-gene-0.9, snap_masked-scaffold01902-abinit-gene-0.10, snap_masked-scaffold01951-abinit-gene-0.23, snap_masked-scaffold02010-abinit-gene-0.12, snap_masked-scaffold02226-abinit-gene-0.22, snap_masked-scaffold02239-abinit-gene-0.14, snap_masked-scaffold02298-abinit-gene-0.11, snap_masked-scaffold02353-abinit-gene-0.25, snap_masked-scaffold02380-abinit-gene-0.20, snap_masked-scaffold02453-abinit-gene-0.12, snap_masked-scaffold02568-abinit-gene-0.23, snap_masked-scaffold03113-abinit-gene-0.7, snap_masked-scaffold03255-abinit-gene-0.9, snap_masked-scaffold03377-abinit-gene-0.16, snap_masked-scaffold03517-abinit-gene-0.22, snap_masked-scaffold03621-abinit-gene-0.22, snap_masked-scaffold03629-abinit-gene-0.14, snap_masked-scaffold03640-abinit-gene-0.15, snap_masked-scaffold03847-abinit-gene-0.14, snap_masked-scaffold03981-abinit-gene-0.7, snap_masked-scaffold04001-abinit-gene-0.9, snap_masked-scaffold04021-abinit-gene-0.14, snap_masked-scaffold04309-abinit-gene-0.9, snap_masked-scaffold04347-abinit-gene-0.7,
snap_masked-scaffold04587-abinit-gene-0.3, snap_masked-scaffold04711-abinit-gene-0.6, snap_masked-scaffold04738-abinit-gene-0.18, snap_masked-scaffold04836-abinit-gene-0.11, snap_masked-scaffold04850-abinit-gene-0.13, snap_masked-scaffold04876-abinit-gene-0.16, snap_masked-scaffold05808-abinit-gene-0.14, snap_masked-scaffold05825-abinit-gene-0.8, snap_masked-scaffold06008-abinit-gene-0.13, snap_masked-scaffold06329-abinit-gene-0.6, snap_masked-scaffold06527-abinit-gene-0.10, snap_masked-scaffold06592-abinit-gene-0.9, snap_masked-scaffold06694-abinit-gene-0.10, snap_masked-scaffold06797-abinit-gene-0.8, snap_masked-scaffold06837-abinit-gene-0.10, snap_masked-scaffold06845-abinit-gene-0.6, snap_masked-scaffold07076-abinit-gene-0.7, snap_masked-scaffold07472-abinit-gene-0.7, snap_masked-scaffold07528-abinit-gene-0.11, snap_masked-scaffold07786-abinit-gene-0.8, snap_masked-scaffold07788-abinit-gene-0.5, snap_masked-scaffold07793-abinit-gene-0.5, snap_masked-scaffold07866-abinit-gene-0.9, snap_masked-scaffold07882-abinit-gene-0.2, snap_masked-scaffold08032-abinit-gene-0.4,
snap_masked-scaffold08216-abinit-gene-0.5, snap_masked-scaffold08843-abinit-gene-0.1, snap_masked-scaffold09392-abinit-gene-0.3, snap_masked-scaffold09775-abinit-gene-0.6, snap_masked-scaffold11335-abinit-gene-0.4, snap_masked-scaffold11371-abinit-gene-0.6, snap_masked-scaffold11852-abinit-gene-0.1, snap_masked-scaffold11992-abinit-gene-0.5, snap_masked-scaffold13312-abinit-gene-0.4, snap_masked-scaffold14306-abinit-gene-0.1, snap_masked-scaffold15484-abinit-gene-0.3, snap_masked-scaffold15845-abinit-gene-0.5, snap_masked-scaffold16812-abinit-gene-0.7, snap_masked-scaffold17428-abinit-gene-0.2, snap_masked-scaffold17722-abinit-gene-0.2, snap_masked-scaffold18008-abinit-gene-0.2, snap_masked-scaffold18057-abinit-gene-0.4, snap_masked-scaffold18561-abinit-gene-0.1, snap_masked-scaffold20305-abinit-gene-0.0, snap_masked-scaffold21601-abinit-gene-0.3, snap_masked-scaffold22008-abinit-gene-0.4, snap_masked-scaffold23271-abinit-gene-0.1, snap_masked-scaffold23813-abinit-gene-0.1, snap_masked-scaffold25153-abinit-gene-0.0, snap_masked-scaffold28267-abinit-gene-0.1,
snap_masked-scaffold28692-abinit-gene-0.6, snap_masked-scaffold32436-abinit-gene-0.0, snap_masked-scaffold34113-abinit-gene-0.1, snap_masked-scaffold36230-abinit-gene-0.0, snap_masked-scaffold36763-abinit-gene-0.0, snap_masked-scaffold36789-abinit-gene-0.1, snap_masked-scaffold40443-abinit-gene-0.0, snap_masked-scaffold40975-abinit-gene-0.1
